# Nitrogen metabolism - Chitinimonas koreensis
KEGG pathway cks00910
Organism: Chitinimonas koreensis (Prokaryotes > Bacteria > Betaproteobacteria > Chitinimonas)
Projected from a reference pathway through KEGG orthologs, so not all of it need apply to this organism.
Class: Metabolism > Energy metabolism

The biological process of the nitrogen cycle is a complex interplay among different microorganisms catalyzing different reactions, where nitrogen is found in various oxidation states ranging from +5 in nitrate to -3 in ammonia. The core nitrogen cycle involves four reduction pathways and two oxidation pathways. Nitrogen fixation is the process of reducing atmospheric molecular nitrogen to ammonia, a biologically useful reduced form incorporated into amino acids and other vital compounds. The ability of fixing atmospheric nitrogen by the nitrogenase enzyme complex is present in restricted prokaryotes (diazotrophs). The other reduction pathways are assimilatory nitrate reduction and dissimilatory nitrate reduction both for conversion to ammonia, and denitrification. Denitrification is a respiration in which nitrate or nitrite is reduced as a terminal electron acceptor under low oxygen or anoxic conditions, producing gaseous nitrogen compounds (N2, NO and N2O) to the atmosphere. The two oxidation pathways are nitrification and anaerobic ammonium oxidation (anammox). Nitrification is the oxidation of ammonia (NH3) with oxygen into nitrite followed by the oxidation of nitrite into nitrate. The first step is performed by ammonia-oxidizing microorganisms (e.g., Nitrosomonas and Nitrosococcus) and the second step by nitrite-oxidizing microorganisms (e.g., Nitrobacter). Anammox is a biochemical process of oxidizing ammonium (NH4+) into dinitrogen gas (N2) using nitrite as an electron acceptor. It occurs in the anammoxosome, a membrane bound compartment inside the cytoplasm, of anammox bacteria (e.g., Planctomycetes).

Assimilatory nitrate reduction, nitrate => ammonia (module M00531, complete in this genome)
Step 1: Nitrate <=> Nitrite. Nitrite + Acceptor + H2O <=> Nitrate + Reduced acceptor (R00798, EC 1.7.99.-). Catalysed by nitrate reductase / nitrite oxidoreductase, alpha subunit: H9L41_14855; nitrate reductase / nitrite oxidoreductase, beta subunit: narH (H9L41_14850); assimilatory nitrate reductase catalytic subunit: H9L41_05685; nitrate reductase gamma subunit: narI (H9L41_14840).
Step 2: Nitrite => Ammonia. Ammonia + 3 NAD+ + 2 H2O <=> Nitrite + 3 NADH + 3 H+ (R00787, EC 1.7.1.4). Catalysed by nitrite reductase [NAD(P)H] small subunit: nirD (H9L41_05690); nitrite reductase [NAD(P)H] large subunit: H9L41_05695. Alternatively: Ammonia + 3 NADP+ + 2 H2O <=> Nitrite + 3 NADPH + 3 H+ (R00789, EC 1.7.1.4). Catalysed by nitrite reductase [NAD(P)H] small subunit: nirD; nitrite reductase [NAD(P)H] large subunit: H9L41_05695.

Further reactions
  Nitrate => Nitrite. Nitrate + Hydroquinone <=> Nitrite + Quinone + H2O (R09497, EC 1.7.5.1). Catalysed by nitrate reductase / nitrite oxidoreductase, alpha subunit: H9L41_14855; nitrate reductase / nitrite oxidoreductase, beta subunit: narH; nitrate reductase gamma subunit: narI.
  Carbamoyl phosphate => Carbamate. ATP + Carbamate <=> ADP + Carbamoyl phosphate (R01395, EC 2.7.2.2). Catalysed by carbamate kinase: arcC (H9L41_06360).
  Ammonia => L-Glutamine. ATP + L-Glutamate + Ammonia <=> ADP + Orthophosphate + L-Glutamine (R00253, EC 6.3.1.2). Catalysed by glutamine synthetase: H9L41_18970.
  L-Glutamate <=> Ammonia. L-Glutamate + NADP+ + H2O <=> 2-Oxoglutarate + Ammonia + NADPH + H+ (R00248, EC 1.4.1.13). Catalysed by glutamate synthase (NADPH) large chain: gltB (H9L41_20420); glutamate synthase (NADPH) small chain: H9L41_20415.
  L-Glutamine => L-Glutamate. 2 L-Glutamate + NADP+ <=> L-Glutamine + 2-Oxoglutarate + NADPH + H+ (R00114, EC 1.4.1.13). Catalysed by glutamate synthase (NADPH) large chain: gltB; glutamate synthase (NADPH) small chain: H9L41_20415.
  CO2 => HCO3-. HCO3- + H+ <=> CO2 + H2O (R10092, EC 4.2.1.1). Catalysed by carbonic anhydrase: H9L41_14820, can (H9L41_21135).
  2-Nitropropane => Nitrite. Ethylnitronate + Oxygen + Reduced FMN <=> Acetaldehyde + Nitrite + FMN + H2O (R00025, EC 1.13.12.16). Catalysed by nitronate monooxygenase: H9L41_00760.

Other genes on the map
  H9L41_05705: NarK/NasA family nitrate transporter [K02575]
  H9L41_14865: NarK family nitrate/nitrite MFS transporter [K02575]
  H9L41_14870: NarK/NasA family nitrate transporter [K02575]
  H9L41_06295: ABC transporter substrate-binding protein [K15576]

Modules complete in this genome
  Assimilatory nitrate reduction, nitrate => ammonia (M00531)
